Organism: Kosakonia oryzendophytica. Proteins placed by automatic annotation (unreviewed entries).

Sub-pathway: GDP-L-fucose from GDP-alpha-D-mannose
Step 2 of 2: GDP-L-fucose synthase (EC 1.1.1.271). Genes: fcl (GA0061071_101197, A0A1C3YWM9)
  GDP-beta-L-fucose + NADP(+) = GDP-4-dehydro-alpha-D-rhamnose + NADPH + H(+) [RHEA:18885]

Pathway: GDP-L-fucose biosynthesis via de novo pathway (nucleotide-sugar biosynthesis) in Kosakonia oryzendophytica.
